One subsystem of EMBL GEMs Shewanella benthica KT99, a genome-scale metabolic model of Shewanella benthica KT99: 27 reactions and 18 genes.
The model file names no subsystems; reactions are grouped by the subsystem or pathway that their identifiers have in BiGG, VMH, KEGG or MetaCyc, so a group may be only a fragment of its pathway.

- L-alanine-L-glutamate + H2O -> L-Alanine + L-Glutamate in the cytosol. L-alanyl-gamma-L-glutamate peptidase (EC 3.4.13.18), encoded by WP_005499966.1.
- H2O + Two disacharide linked murein units, pentapeptide crosslinked tetrapeptide (A2pm->D-ala) (middle of chain) -> Two linked disacharide pentapeptide and tetrapeptide murein units (uncrosslinked, middle of chain) in the periplasm. Murein D,D-endopeptidase (murein5px4p) (periplasm), encoded by WP_005496630.1 or WP_005500646.1.
- H2O + Three disacharide linked murein units (tetrapeptide crosslinked tetrapeptide (A2pm->D-ala) & tetrapeptide corsslinked tetrapeptide (A2pm->D-ala)) (middle of chain) -> Three disacharide linked murein units (tetrapeptide crosslinked tetrapeptide (A2pm->D-ala), one uncrosslinked tetrapaptide) (middle of chain) in the periplasm. Murein D,D-endopeptidase (murein4px4px4p) (periplasm), encoded by WP_005496630.1 or WP_005500646.1.
- Three disacharide linked murein units (tetrapeptide crosslinked tetrapeptide (A2pm->D-ala), one uncrosslinked tetrapaptide) (middle of chain) -> N-Acetyl-D-glucosamine(anhydrous)N-Acetylmuramyl-tetrapeptide + Two disacharide linked murein units, tetrapeptide corsslinked tetrapeptide (A2pm->D-ala) (middle of chain) in the periplasm. Murein lytic transglycosylase (murein4px4p4p) (periplasm), encoded by WP_005497679.1 or WP_005502766.1 or WP_083804798.1 or WP_083804876.1.
- N-Acetyl-D-glucosamine(anhydrous)N-Acetylmuramyl-tetrapeptide + H2O -> L-alanine-D-glutamate-meso-2,6-diaminoheptanedioate-D-alanine + N-Acetyl-D-glucosamine(anhydrous)N-Acetylmuramic acid in the periplasm. N-Acetyl-D-glucosamine(anhydrous)N-Acetylmuramyl-tetrapeptide amidase (periplasm), encoded by WP_005497350.1.
- N-Acetyl-D-glucosamine(anhydrous)N-Acetylmuramic acid [periplasm] + H+ [periplasm] -> N-Acetyl-D-glucosamine(anhydrous)N-Acetylmuramic acid [cytosol] + H+ [cytosol]. GlcNAc-anhMurNAc transport in via proton symport (periplasm), encoded by WP_005499921.1.
- N-Acetyl-D-glucosamine(anhydrous)N-Acetylmuramic acid + H2O -> N-Acetyl-D-glucosamine + 1,6-anhydrous-N-Acetylmuramate in the cytosol. N-Acetyl-D-glucosamine(anhydrous)N-Acetylmuramyl beta -1,4-N-acetylglucosaminidase, encoded by WP_005501172.1.
- N-Acetyl-D-glucosamine + ATP -> N-Acetyl-D-glucosamine 6-phosphate + ADP + H+ in the cytosol. N-acetylglucosamine kinase (EC 2.7.1.59), no gene assigned.
- 1,6-anhydrous-N-Acetylmuramate + ATP + H2O -> N-acetylmuramate 6-phosphate + ADP + H+ in the cytosol. 1,6-anhydrous-N-Acetylmuramate kinase, encoded by WP_005502118.1.
- N-Acetyl-D-glucosamine(anhydrous)N-Acetylmuramyl-tetrapeptide [periplasm] + H+ [periplasm] -> N-Acetyl-D-glucosamine(anhydrous)N-Acetylmuramyl-tetrapeptide [cytosol] + H+ [cytosol]. GlcNAc-anhMurNAc tetrapeptide transport in via proton symport (periplasm), encoded by WP_005499921.1.
- N-Acetyl-D-glucosamine(anhydrous)N-Acetylmuramyl-tetrapeptide + H2O -> L-alanine-D-glutamate-meso-2,6-diaminoheptanedioate-D-alanine + N-Acetyl-D-glucosamine(anhydrous)N-Acetylmuramic acid in the cytosol. N-Acetyl-D-glucosamine(anhydrous)N-Acetylmuramyl-tetrapeptide amidase, encoded by WP_005500223.1.
- L-alanine-D-glutamate-meso-2,6-diaminoheptanedioate-D-alanine + ATP + UDP-N-acetylmuramate -> ADP + H+ + Phosphate + UDP-N-acetylmuramoyl-L-alanyl-D-gamma-glutamyl-meso-2,6-diaminopimelate-D-alanine in the cytosol. UDP-N-acetylmuramate:L-alanyl-gamma-D-glutamyl-meso-diaminopimelate-D-alanine ligase, encoded by WP_005500172.1.
- H2O + UDP-N-acetylmuramoyl-L-alanyl-D-gamma-glutamyl-meso-2,6-diaminopimelate-D-alanine -> D-Alanine + UDP-N-acetylmuramoyl-L-alanyl-D-gamma-glutamyl-meso-2,6-diaminopimelate in the cytosol. UDP-N-acetylmuramoyl-L-alanyl-D-gamma-glutamyl-meso-2,6-diaminopimelate-D-alanine L,D-carboxypeptidase, no gene assigned.
- N-Acetyl-D-glucosamine(anhydrous)N-Acetylmuramyl-tetrapeptide + H2O -> N-Acetyl-D-glucosamine + 1,6-anhydrous-N-Acetylmuramyl-tetrapeptide in the cytosol. N-Acetyl-D-glucosamine(anhydrous)N-Acetylmuramyl-tetrapeptide beta -1,4-N-acetylglucosaminidase, encoded by WP_005501172.1.
- 1,6-anhydrous-N-Acetylmuramyl-tetrapeptide + H2O -> L-alanine-D-glutamate-meso-2,6-diaminoheptanedioate-D-alanine + 1,6-anhydrous-N-Acetylmuramate in the cytosol. Anhydrous-N-Acetylmuramyl-tetrapeptide amidase, encoded by WP_005500223.1.
- H2O + Two disacharide linked murein units, tetrapeptide corsslinked tetrapeptide (A2pm->D-ala) (middle of chain) -> Two linked disacharide tetrapeptide murein units (uncrosslinked, middle of chain) in the periplasm. Murein D,D-endopeptidase (murein4px4p) (periplasm), encoded by WP_005496630.1 or WP_005500646.1.
- Two linked disacharide tetrapeptide murein units (uncrosslinked, middle of chain) -> 2 N-Acetyl-D-glucosamine(anhydrous)N-Acetylmuramyl-tetrapeptide in the periplasm. Murein lytic transglycosylase (murein4p4p) (periplasm), encoded by WP_005497679.1 or WP_005502766.1 or WP_083804798.1 or WP_083804876.1.
- H2O + Two disacharide linked murein units, tripeptide crosslinked tripeptide (A2pm->A2pm) (middle of chain) -> Two linked disacharide tripeptide murein units (uncrosslinked, middle of chain) in the periplasm. Murein L,D-endopeptidase (murein3px3p) (periplasm), encoded by WP_005496284.1 or WP_005496602.1 or WP_005498185.1 or WP_005501902.1 or WP_005503088.1.
- Two linked disacharide tripeptide murein units (uncrosslinked, middle of chain) -> 2 N-Acetyl-D-glucosamine(anhydrous)N-Acetylmuramyl-tripeptide in the periplasm. Murein lytic transglycosylase (murein3p3p) (periplasm), encoded by WP_005497679.1 or WP_005502766.1 or WP_083804798.1 or WP_083804876.1.
- N-Acetyl-D-glucosamine(anhydrous)N-Acetylmuramyl-tripeptide + H2O -> L-alanine-D-glutamate-meso-2,6-diaminoheptanedioate + N-Acetyl-D-glucosamine(anhydrous)N-Acetylmuramic acid in the periplasm. N-Acetyl-D-glucosamine(anhydrous)N-Acetylmuramyl-tripeptide amidase (periplasm), encoded by WP_005497350.1.
- N-Acetyl-D-glucosamine(anhydrous)N-Acetylmuramyl-tripeptide [periplasm] + H+ [periplasm] -> N-Acetyl-D-glucosamine(anhydrous)N-Acetylmuramyl-tripeptide [cytosol] + H+ [cytosol]. GlcNAc-anhMurNAc tripeptide transport in via proton symport (periplasm), encoded by WP_005499921.1.
- N-Acetyl-D-glucosamine(anhydrous)N-Acetylmuramyl-tripeptide + H2O -> L-alanine-D-glutamate-meso-2,6-diaminoheptanedioate + N-Acetyl-D-glucosamine(anhydrous)N-Acetylmuramic acid in the cytosol. N-Acetyl-D-glucosamine(anhydrous)N-Acetylmuramyl-tripeptide amidase, encoded by WP_005500223.1.
- L-alanine-D-glutamate-meso-2,6-diaminoheptanedioate + ATP + UDP-N-acetylmuramate -> ADP + H+ + Phosphate + UDP-N-acetylmuramoyl-L-alanyl-D-gamma-glutamyl-meso-2,6-diaminopimelate in the cytosol. UDP-N-acetylmuramate:L-alanyl-gamma-D-glutamyl-meso-diaminopimelate ligase, encoded by WP_005500172.1.
- N-Acetyl-D-glucosamine(anhydrous)N-Acetylmuramyl-tripeptide + H2O -> N-Acetyl-D-glucosamine + 1,6-anhydrous-N-Acetylmuramyl-tripeptide in the cytosol. N-Acetyl-D-glucosamine(anhydrous)N-Acetylmuramyl-tripeptide beta -1,4-N-acetylglucosaminidase, encoded by WP_005501172.1.
- 1,6-anhydrous-N-Acetylmuramyl-tripeptide + H2O -> L-alanine-D-glutamate-meso-2,6-diaminoheptanedioate + 1,6-anhydrous-N-Acetylmuramate in the cytosol. Anhydrous-N-Acetylmuramyl-tripeptide amidase, encoded by WP_005500223.1.
- H2O + Two disacharide linked murein units, pentapeptide corsslinked tripeptide (A2pm->A2pm) (middle of chain) -> Two linked disacharide pentapeptide and tripeptide murein units (uncrosslinked, middle of chain) in the periplasm. Murein L,D-endopeptidase (murein5px3p) (periplasm), encoded by WP_005496284.1 or WP_005496602.1 or WP_005498185.1 or WP_005501902.1 or WP_005503088.1.
- Two linked disacharide tetrapeptide and tripeptide murein units (uncrosslinked, middle of chain) -> N-Acetyl-D-glucosamine(anhydrous)N-Acetylmuramyl-tripeptide + N-Acetyl-D-glucosamine(anhydrous)N-Acetylmuramyl-tetrapeptide in the periplasm. Murein lytic transglycosylase (murein4p3p) (periplasm), encoded by WP_005497679.1 or WP_005502766.1 or WP_083804798.1 or WP_083804876.1.

Genes: WP_005500223.1, WP_005497350.1, WP_005501172.1, WP_005499921.1, WP_005502118.1, WP_005499966.1, WP_005496630.1, WP_005500646.1, WP_005496284.1, WP_005496602.1, WP_005498185.1, WP_005501902.1, WP_005503088.1, WP_005497679.1, WP_005502766.1, WP_083804798.1, WP_083804876.1, WP_005500172.1

Subsystem: Murein Recycling